beta-Alanine metabolism in Thermotoga sp. (strain RQ2)
Subsystem of Path2Models BMID000000140437, a genome-scale metabolic model of Thermotoga sp. (strain RQ2). It holds 3 reactions and 5 genes.
The model assigns no subsystems; reactions are grouped by the KEGG pathway of their KEGG reaction, so a group may be only a fragment of its pathway. Arrows are two-way because the pipeline did not curate directions.

- H(+) + 5'-S-methyl-5'-thioadenosine + spermine(4+) ⇌ spermidine(3+) + S-adenosylmethioninaminium in the intracellular. S-adenosylmethioninamine:spermidine 3-aminopropyltransferase (EC 2.5.1.16, 2.5.1.22), encoded by TRQ2_0275.
- H(+) + diphosphate(3-) + AMP + (R)-pantothenate ⇌ beta-alanine zwitterion + ATP + (R)-pantoate in the intracellular. (R)-Pantoate:beta-alanine ligase (AMP-forming) (EC 6.3.2.1), encoded by TRQ2_1740 or MetaCyc_GH49_1792_MONOMER.
- H(+) + L-aspartate(1-) ⇌ CO(2) + beta-alanine zwitterion in the intracellular. L-aspartate 1-carboxy-lyase (beta-alanine-forming) (EC 4.1.1.11, 4.1.1.15), encoded by TRQ2_1841 or MetaCyc_GH49_1893_MONOMER.

Genes: TRQ2_0275, TRQ2_1740, MetaCyc_GH49_1792_MONOMER, TRQ2_1841, MetaCyc_GH49_1893_MONOMER